Organism: Zea mays ver5

Inferred computationally, by protein orthology, from the curated rice pathway; names of forms and residue numbers follow that pathway's proteins.

Steps in order:

(1) Conversion of G6P to F6P
Outputs: Fru(6)P
Location: cytosol
Catalyst: glucose 6-phosphate isomerases, glucose-6-phosphate isomerase activity (EC 5.3.1.9)
Where:
  Fru(6)P = beta-D-fructofuranose 6-phosphate(2-)
  glucose 6-phosphate isomerases = any of Zm00001eb059230, Homologues of glucose-6-phosphate isomerase
  Homologues of glucose-6-phosphate isomerase = any of Zm00001eb101090, Zm00001eb315420
Leads to: step 2
Leads on, in another pathway, to: mannose-6-phosphate->fructose-6-phosphate

(2) Conversion of F6P to M6P
Inputs: Fru(6)P
Outputs: Man6P
Location: cytosol
Catalyst: Homologues of mannose-6-phosphate isomerase, mannose-6-phosphate isomerase activity (EC 5.3.1.8)
Where:
  Man6P = D-mannopyranose 6-phosphate(2-)
  Homologues of mannose-6-phosphate isomerase = any of Zm00001eb335030, Zm00001eb125530
Follows, from another pathway: Mannokinase
Leads to: step 3

(3) Conversion of M6P to M1P
Inputs: Man6P
Outputs: alpha-D-mannose 1-phosphate
Location: cytosol
Catalyst: Zm00001eb065790, phosphomannomutase activity (EC 5.4.2.8)
Follows, from another pathway: Mannokinase
Leads to: step 4

(4) Conversion of M1P to GDP-mannose
Inputs: alpha-D-mannose 1-phosphate + GTP
Outputs: GDP-Man + PPi
Location: cytosol
Catalyst: mannose-1-phosphate guanylyltransferase, mannose-1-phosphate guanylyltransferase (GTP) activity (EC 2.7.7.13)
Where:
  GDP-Man = GDP-alpha-D-mannose(2-)
  mannose-1-phosphate guanylyltransferase = any of Homologues of mannose-1-phosphate guanyltransferase, Zm00001eb012020
  Homologues of mannose-1-phosphate guanyltransferase = any of Zm00001eb367780, Zm00001eb148030
Leads to: step 5

(5) Conversion of GDP-mannose to GDP-galactose
Inputs: GDP-Man
Outputs: GDP-L-galactose
Location: cytosol
Catalyst: Zm00001eb047980, GDP-mannose 3,5-epimerase activity (EC 5.1.3.18)

(6) Conversion of G1P to L-Gal
Inputs: alpha-L-galactose-1-phosphate [cytosol] + H2O
Outputs: L-galactose [cytosol] + Pi [cytosol]
Catalyst: Zm00001eb049310 [cytosol], L-galactose-1-phosphate phosphatase activity
Where:
  alpha-L-galactose-1-phosphate = beta-L-galactose 1-phosphate
  L-galactose = alpha-L-galactose
Leads to: step 7

(7) Conversion of L-Gal to L-galactono-1,4-lactone
Inputs: NAD+ + L-galactose
Outputs: NADH + H+ + L-galactono-1,4-lactone
Location: cytosol
Catalyst: Zm00001eb408730, L-galactose dehydrogenase activity (EC 1.1.1.316)
Leads to: step 8

(8) Formation of ascorbate from L-galactono-1,4-lactone
Inputs: 2 ferricytochrome c [mitochondrial inner membrane] + L-galactono-1,4-lactone [cytosol]
Outputs: 2 ferrocytochrome c [mitochondrial inner membrane] + 3 H+ [mitochondrial intermembrane space] + AscH- [cytosol]
Catalyst: Zm00001eb093120 [mitochondrial inner membrane], galactonolactone dehydrogenase activity (EC 1.3.2.3)
Where:
  AscH- = L-ascorbate

Members (13): Zm00001eb012020, Zm00001eb047980, Zm00001eb049310, Zm00001eb059230, Zm00001eb065790, Zm00001eb093120, Zm00001eb101090, Zm00001eb125530, Zm00001eb148030, Zm00001eb315420, Zm00001eb335030, Zm00001eb367780, Zm00001eb408730

Pathway: Ascorbate biosynthesis
Plant Reactome R-ZMY-1119410; GO: L-ascorbic acid biosynthetic process (GO:0019853)

Parent pathway: Cofactor biosyntheses